A KEGG organism pathway
Organism: Mustela putorius furo (domestic ferret) (Eukaryotes > Animals > Mammals > Carnivora)
Projected from a reference pathway through KEGG orthologs, so not all of it need apply to this organism.

[Interactions and regulation (reference wiring, genes placed by orthology)]
* Key: -> activation, -| inhibition, => induced expression, =| repressed expression, --- binding, -+- dissociation, ..> indirect effect, -/- lost interaction, ... state change.
* SEC13/SEC31B/SEC31A --- SEC23A group (SEC23A, SEC23B, SEC24A, SEC24D, SEC24C, SEC24B); SAR1B/SAR1A
* PREB -> SAR1B/SAR1A
* ERO1A/ERO1B -> P4HB group (P4HB, PDIA4, PDIA6, ERP29, TXNDC5)
* BCAP31 --- the complex of SSR1 group (SSR1, SSR2, SSR3, SSR4, 101676893 [SSR4]) + SEC61A2 group (SEC61A2, SEC61A1, SEC61B, SEC61G)
* SVIP -| UBXN4 group (UBXN4, UBXN1, UBXN2A, UBXN6, UBXN8, NSFL1C); NPLOC4
* SVIP --- VCP
* UBXN4 group --- VCP
* NPLOC4 --- VCP; UFD1
* EIF2AK3 phosphorylates EIF2S1
* EIF2AK3 -> NFE2L2
* EIF2S1 -> ATF4/101694124 [ATF4]
* ATF4/101694124 [ATF4] -> DDIT3; PPP1R15A
* PPP1R15A -| EIF2S1 (dephosphorylation)
* DDIT3 -| BCL2
* NFE2L2 -> DDIT3
* WFS1 -| ATF6/ATF6B
* ATF6/ATF6B -> DDIT3
* ERN1 -> TRAF2; XBP1
* TRAF2 -> MAP3K5
* MAP3K5 -> MAP2K7
* MAP2K7 -> MAPK8/MAPK9/MAPK10
* XBP1 -> DDIT3
* BCL2 -| BAX/BAK1
* BAX/BAK1 -> CAPN1/CAPN2
* CAPN1/CAPN2 -> 101670985 [CASP12]

[Genes]
* OST4 (101672071): dolichyl-diphosphooligosaccharide---protein glycosyltransferase subunit 4 [K00730]
* 101692102: dolichyl-diphosphooligosaccharide---protein glycosyltransferase subunit 4 [K00730]
* MOGS (101677707): mannosyl-oligosaccharide glucosidase [K01228; EC 3.2.1.106]
* MAN1A2 (101685586): mannosyl-oligosaccharide 1,2-alpha-mannosidase IB [K01230; EC 3.2.1.113]
* MAN1A1 (101686593): mannosyl-oligosaccharide 1,2-alpha-mannosidase IA [K01230; EC 3.2.1.113]
* MAN1C1 (101686784): mannosyl-oligosaccharide 1,2-alpha-mannosidase IC [K01230; EC 3.2.1.113]
* CAPN1 (101689283): calpain-1 catalytic subunit [K01367; EC 3.4.22.52]
* NGLY1 (101670732): peptide-N(4)-(N-acetyl-beta- glucosaminyl)asparagine amidase isoform X1 [K01456; EC 3.5.1.52]
* BAX (101686802): apoptosis regulator BAX isoform X1 [K02159]
* BCL2 (101681308): apoptosis regulator Bcl-2 [K02161]
* 101682868: S-phase kinase-associated protein 1 [K03094]
* TRAF2 (101691230): TNF receptor-associated factor 2 isoform X2 [K03173; EC 2.3.2.27]
* EIF2S1 (101692556): eukaryotic translation initiation factor 2 subunit 1 [K03237]
* 101669926: heat shock 70kDa protein 1/6/8 [K03283]
* 101670246: heat shock 70kDa protein 1/6/8 [K03283]
* HSPA1L (101670543): heat shock 70 kDa protein 1-like [K03283]
* HSPA8 (101687880): heat shock cognate 71 kDa protein [K03283]
* CUL1 (101684109): cullin-1 [K03347]
* 101687227: LOW QUALITY PROTEIN: uncharacterized protein LOC101687227 [K03347]
* CAPN2 (101675244): calpain-2 catalytic subunit [K03853; EC 3.4.22.53]
* RBX1 (101687674): E3 ubiquitin-protein ligase RBX1 [K03868; EC 2.3.2.32]
* HSP90AA1 (101676800): heat shock protein HSP 90-alpha [K04079]
* HSP90AB1 (101685026): heat shock protein HSP 90-beta [K04079]
* 101690116: molecular chaperone HtpG [K04079]
* ATF4 (101680524): cyclic AMP-dependent transcription factor ATF-4 [K04374]
* 101694124: cyclic AMP-dependent transcription factor ATF-4 [K04374]
* MAP3K5 (101686402): mitogen-activated protein kinase kinase kinase 5 [K04426; EC 2.7.11.25]
* MAP2K7 (101690814): dual specificity mitogen-activated protein kinase kinase 7 [K04431; EC 2.7.12.2]
* MAPK8 (101672072): mitogen-activated protein kinase 8 isoform X1 [K04440; EC 2.7.11.24]
* MAPK9 (101676423): mitogen-activated protein kinase 9 isoform X1 [K04440; EC 2.7.11.24]
* MAPK10 (101681349): mitogen-activated protein kinase 10 isoform X1 [K04440; EC 2.7.11.24]
* DDIT3 (101684783): DNA damage-inducible transcript 3 protein [K04452]
* UBQLN3 (101678576): ubiquilin-3 [K04523]
* UBQLN2 (101684064): ubiquilin-2 [K04523]
* UBQLN4 (101687513): ubiquilin-4 [K04523]
* UBQLN1 (101692800): ubiquilin-1 isoform X1 [K04523]
* UBE2J2 (101693314): ubiquitin-conjugating enzyme E2 J2 isoform X1 [K04554; EC 2.3.2.23]
* UBE2G2 (101689646): ubiquitin-conjugating enzyme E2 G2 [K04555; EC 2.3.2.23]
* PRKN (101689578): E3 ubiquitin-protein ligase parkin isoform X1 [K04556; EC 2.3.2.31]
* 101676893: translocon-associated protein subunit delta [K04571]
* SSR4 (101679185): translocon-associated protein subunit delta [K04571]
* 101670985: caspase 12 [K04741; EC 3.4.22.-]
* GANAB (101691102): neutral alpha-glucosidase AB isoform X1 [K05546; EC 3.2.1.207]
* NFE2L2 (101672411): nuclear factor erythroid 2-related factor 2 isoform X1 [K05638]
* UBE2D1 (101671750): ubiquitin-conjugating enzyme E2 D1 isoform X2 [K06689; EC 2.3.2.23]
* UBE2D3 (101676473): ubiquitin-conjugating enzyme E2 D3 isoform X2 [K06689; EC 2.3.2.23]
* UBE2D2 (101690999): ubiquitin-conjugating enzyme E2 D2 [K06689; EC 2.3.2.23]
* STT3B (101684521): dolichyl-diphosphooligosaccharide--protein glycosyltransferase subunit STT3B [K07151; EC 2.4.99.18]
* STT3A (101685869): dolichyl-diphosphooligosaccharide--protein glycosyltransferase subunit STT3A [K07151; EC 2.4.99.18]
* SEC61G (101686495): protein transport protein SEC61 subunit gamma and related proteins [K07342]
* MBTPS2 (101673050): membrane-bound transcription factor site-2 protease isoform X1 [K07765; EC 3.4.24.85]
* SAR1B (101672572): GTP-binding protein SAR1 [K07953; EC 3.6.5.-]
* SAR1A (101692493): GTP-binding protein SAR1 [K07953; EC 3.6.5.-]
* CANX (101681931): calnexin [K08054]
* PDIA3 (101670116): protein disulfide-isomerase A3 [K08056; EC 5.3.4.1]
* CALR (101676085): calreticulin [K08057]
* PRKCSH (101690230): protein kinase C substrate 80K-H [K08288]
* MBTPS1 (101691039): membrane-bound transcription factor site-1 protease [K08653; EC 3.4.21.112]
* ERN1 (101689378): serine/threonine-protein kinase/endoribonuclease IRE1 [K08852; EC 2.7.11.1, 3.1.26.-]
* EIF2AK3 (101689747): LOW QUALITY PROTEIN: eukaryotic translation initiation factor 2-alpha kinase 3 [K08860; EC 2.7.11.1]
* XBP1 (101682738): LOW QUALITY PROTEIN: X-box-binding protein 1 [K09027]
* ATF6B (101688202): cyclic AMP-dependent transcription factor ATF-6 beta [K09049]
* ATF6 (101689116): cyclic AMP-dependent transcription factor ATF-6 alpha [K09054]
* SEC61B (101691559): protein transport protein SEC61 subunit beta [K09481]
* HSPH1 (101678556): heat shock protein 110kDa [K09485]
* HSPA4L (101688629): heat shock protein 110kDa [K09485]
* HYOU1 (101687970): hypoxia up-regulated 1 [K09486]
* HSP90B1 (101688707): endoplasmin [K09487]
* HSPA5 (101693461): 78 kDa glucose-regulated protein [K09490; EC 5.6.1.10]
* DNAJA1 (101693882): DnaJ homolog subfamily A member 1 [K09502]
* DNAJA2 (101675460): DnaJ homolog subfamily A member 2 [K09503]
* DNAJB1 (101677457): DnaJ homolog subfamily B member 1 [K09507]
* DNAJB2 (101677519): DnaJ homolog subfamily B member 2 [K09508]
* DNAJB11 (101692405): DnaJ homolog subfamily B member 11 [K09517]
* DNAJB12 (101680930): DnaJ homolog subfamily B member 12 [K09518]
* DNAJC1 (101678775): DnaJ homolog subfamily C member 1 [K09521]
* DNAJC3 (101680129): DnaJ homolog subfamily C member 3 [K09523]
* DNAJC5G (101678199): DnaJ homolog subfamily C member 5 [K09525]
* DNAJC5B (101690160): DnaJ homolog subfamily C member 5 [K09525]
* DNAJC5 (101691435): DnaJ homolog subfamily C member 5 [K09525]
* DNAJC10 (101678323): DnaJ homolog subfamily C member 10 [K09530; EC 1.8.4.-]
* SEC63 (101681332): translocation protein SEC63 [K09540]
* CRYAA (101683104): crystallin, alpha A [K09541]
* CRYAB (101689199): crystallin, alpha B [K09542]
* BAG1 (101693343): BCL2-associated athanogene 1 [K09555]
* BAG2 (101692884): BCL2-associated athanogene 2 [K09556]
* STUB1 (101680664): E3 ubiquitin-protein ligase CHIP [K09561; EC 2.3.2.27]
* HSPBP1 (101673672): hsp70-interacting protein [K09562]
* P4HB (101689968): protein disulfide-isomerase [K09580; EC 5.3.4.1]
* PDIA4 (101690040): protein disulfide-isomerase A4 [K09582; EC 5.3.4.1]
* PDIA6 (101681309): protein disulfide-isomerase A6 [K09584; EC 5.3.4.1]
* ERP29 (101677657): endoplasmic reticulum protein 29 [K09586]
* LMAN1 (101693265): lectin, mannose-binding 1 [K10080]
* LMAN1L (101677217): lectin, mannose-binding 1-like [K10081]
* LMAN2 (101690378): lectin, mannose-binding 2 [K10082]
* EDEM1 (101682222): ER degradation enhancer, mannosidase alpha-like 1 [K10084]
* EDEM2 (101670584): ER degradation enhancer, mannosidase alpha-like 2 [K10085]
* EDEM3 (101690143): ER degradation enhancer, mannosidase alpha-like 3 [K10086]
* OS9 (101694379): protein OS-9 [K10088]
* FBXO2 (101672562): F-box only protein 2 [K10099]
* FBXO6 (101674087): F-box only protein 6 [K10100]
* UBE2G1 (101690012): ubiquitin-conjugating enzyme E2 G1 isoform X1 [K10575; EC 2.3.2.23]
* UBE2J1 (101688713): ubiquitin-conjugating enzyme E2 J1 [K10578; EC 2.3.2.23]
* UBE4B (106004331): ubiquitin conjugation factor E4 B [K10597; EC 2.3.2.27]
* SYVN1 (101690805): E3 ubiquitin-protein ligase synoviolin isoform X1 [K10601; EC 2.3.2.27]
* AMFR (101672768): E3 ubiquitin-protein ligase AMFR [K10636; EC 2.3.2.36]
* MARCHF6 (101677028): E3 ubiquitin-protein ligase MARCH6 isoform X2 [K10661; EC 2.3.2.27]
* RNF5 (101683180): E3 ubiquitin-protein ligase RNF5 [K10666; EC 2.3.2.27]
* RNF185 (101686801): E3 ubiquitin-protein ligase RNF185 [K10666; EC 2.3.2.27]
* RAD23A (101675180): UV excision repair protein RAD23 [K10839]
* RAD23B (101684970): UV excision repair protein RAD23 [K10839]
* ERO1A (101689530): ERO1-like protein alpha [K10950; EC 1.8.4.-]
* SEC61A2 (101684600): protein transport protein SEC61 subunit alpha [K10956]
* SEC61A1 (101688011): protein transport protein SEC61 subunit alpha [K10956]
* ERO1B (101687349): ERO1-like protein beta [K10976; EC 1.8.4.-]
* DERL1 (101673904): derlin-1 [K11519]
* UGGT2 (101679530): UDP-glucose:glycoprotein glucosyltransferase [K11718; EC 2.4.1.-]
* UGGT1 (101693849): UDP-glucose:glycoprotein glucosyltransferase [K11718; EC 2.4.1.-]
* ATXN3 (101684939): ataxin-3 isoform X1 [K11863; EC 3.4.22.-]
* SEC62 (101689420): translocation protein SEC62 [K12275]
* RPN1 (101686490): dolichyl-diphosphooligosaccharide---protein glycosyltransferase subunit 1 (ribophorin I) [K12666]
* RPN2 (101679937): dolichyl-diphosphooligosaccharide---protein glycosyltransferase subunit 2 (ribophorin II) [K12667]
* 101691921: dolichyl-diphosphooligosaccharide---protein glycosyltransferase subunit DAD1/OST2 [K12668]
* DAD1 (101694215): dolichyl-diphosphooligosaccharide---protein glycosyltransferase subunit DAD1/OST2 [K12668]
* DDOST (101673121): dolichyl-diphosphooligosaccharide---protein glycosyltransferase subunit DDOST/WBP1 [K12670]
* SSR1 (101675005): translocon-associated protein subunit alpha [K13249]
* SSR2 (101688287): translocon-associated protein subunit beta [K13250]
* SSR3 (101678975): translocon-associated protein subunit gamma [K13251]
* VCP (101692211): transitional endoplasmic reticulum ATPase isoform X1 [K13525]
* YOD1 (106003402): ubiquitin thioesterase OTU1 [K13719; EC 3.1.2.-]
* TXNDC5 (101676889): thioredoxin domain-containing protein 5 [K13984; EC 5.3.4.1]
* DERL2 (101678695): Derlin-2/3 [K13989]
* DERL3 (101688901): Derlin-2/3 [K13989]
* CKAP4 (101674278): cytoskeleton-associated protein 4 [K13999]
* RRBP1 (101673477): ribosome-binding protein 1 [K14000]
* SIL1 (101672571): nucleotide exchange factor SIL1 [K14001]
* PREB (101675051): prolactin regulatory element-binding protein [K14003]
* SEC13 (101682321): protein SEC13 homolog [K14004]
* SEC31B (101677560): protein transport protein SEC31 [K14005]
* SEC31A (101692907): protein transport protein SEC31 [K14005]
* SEC23A (101684594): protein transport protein SEC23 [K14006]
* SEC23B (101691131): protein transport protein SEC23 [K14006]
* SEC24A (101672078): protein transport protein SEC24 [K14007]
* SEC24D (101683836): protein transport protein SEC24 [K14007]
* SEC24C (101690224): protein transport protein SEC24 [K14007]
* SEC24B (101693174): protein transport protein SEC24 [K14007]
* ERLEC1 (101680768): endoplasmic reticulum lectin 1 [K14008]
* BCAP31 (101678262): B-cell receptor-associated protein 31 [K14009]
* TRAM1 (101673023): translocating chain-associated membrane protein 1 [K14010]
* TRAM1L1 (101692319): translocating chain-associated membrane protein 1 [K14010]
* UBXN6 (101687309): UBX domain-containing protein 6 [K14011]
* NSFL1C (101693722): UBX domain-containing protein 1 [K14012]
* SVIP (101679955): small VCP/p97-interacting protein [K14014]
* NPLOC4 (101691657): nuclear protein localization protein 4 [K14015]
* UFD1 (101689661): ubiquitin fusion degradation protein 1 [K14016]
* PLAA (101692084): phospholipase A-2-activating protein [K14018]
* PPP1R15A (101689560): protein phosphatase 1 regulatory subunit 15A [K14019]
* WFS1 (101686915): wolfamin [K14020]
* BAK1 (101688916): bcl-2 homologous antagonist/killer isoform X3 [K14021]
* SELENOS (101690757): selenoprotein S [K14025]
* SEL1L2 (101679259): SEL1 protein [K14026]
* SEL1L (101682142): SEL1 protein [K14026]
* HERPUD1 (101682938): homocysteine-responsive endoplasmic reticulum-resident ubiquitin-like domain member 1 protein [K14027]
* MAGT1 (101672326): magnesium transporter protein 1 isoform X1 [K19478]
* TUSC3 (101672910): tumor suppressor candidate 3 isoform X1 [K19478]
* MAN1B1 (106003295): endoplasmic reticulum mannosyl-oligosaccharide 1,2-alpha-mannosidase [K23741; EC 3.2.1.209]
* UBXN4 (101676490): UBX domain-containing protein 1/4 [K24348]
* UBXN1 (101689095): UBX domain-containing protein 1/4 [K24348]
* UBXN2A (101688039): UBX domain-containing protein 2A [K24349]
* UBXN8 (101671941): UBX domain-containing protein 8 [K24351]
* OSTC (101688158): oligosaccharyltransferase complex subunit OSTC [K26501]
* TMEM258 (101677453): transmembrane protein 258 [K26502]
* KRTCAP2 (101675012): dolichyl-diphosphooligosaccharide--protein glycosyltransferase subunit KCP2 [K28202]

Name of this pathway: Protein processing in endoplasmic reticulum - Mustela putorius furo (domestic ferret)
KEGG pathway mpuf04141
Class: Genetic Information Processing > Folding, sorting and degradation
